Type IV secretion system in candidate division Kazan bacterium GW2011 GWA1 50 15

Genome GCA_001029795.1 (Other_Bacteria); 2 of 18 orthologous groups present.

- VirB4, Type IV secretion system ATPase VirB4 (COG3451): VE98_C0001G0557 (AKM85011.1, 596 aa)
- VirD4, Type IV secretion/DNA transfer system ATPase VirD4/TraG/TraD (COG3505): VE98_C0001G0220 (AKM84677.1, 958 aa), VE98_C0001G0231 (AKM84688.1, 802 aa)
Not found in this genome: VirB1 (COG6031), VirB2 (COG3838), VirB3 (COG3702), VirB5 (COG6032), VirB6 (COG3704), VirB7 (COG6033), VirB8 (COG3736), VirB9 (COG3504), VirB10 (COG2948), VirB11 (COG0630), VirD2 (COG3843), VirJ (COG3946), TraF (COG4959), TrbD (COG5268), TrbF (COG3701), TrbL (COG3846)
